L-proline biosynthesis in beta proteobacterium KB13

Class: Amino-acid biosynthesis. Proteins placed by automatic annotation (unreviewed entries).

Sub-pathway: L-glutamate 5-semialdehyde from L-glutamate
Step 1 of 2: glutamate 5-kinase (EC 2.7.2.11). Genes: proB (KB13_232, B6BUX4)
  L-glutamate + ATP = L-glutamyl 5-phosphate + ADP [RHEA:14877]
Step 2 of 2: glutamate-5-semialdehyde dehydrogenase (EC 1.2.1.41). Genes: proA (KB13_223, B6BUV0)
  L-glutamate 5-semialdehyde + phosphate + NADP(+) = L-glutamyl 5-phosphate + NADPH + H(+) [RHEA:19541]

Sub-pathway: L-proline from L-glutamate 5-semialdehyde
Step 1 of 1: pyrroline-5-carboxylate reductase (EC 1.5.1.2). Genes: proC (KB13_734, B6BUR6)
  L-proline + NADP(+) = (S)-1-pyrroline-5-carboxylate + NADPH + 2 H(+) [RHEA:14109]
  L-proline + NAD(+) = (S)-1-pyrroline-5-carboxylate + NADH + 2 H(+) [RHEA:14105]
